Organism: Linum usitatissimum
Source: PlantRegMap (part 1 of 5)
Method: promoter scan with the factor's binding motif, no further support

Genes with the motif in their promoter (9845):
Lus10000011.g, Lus10000012.g, Lus10000033.g, Lus10000053.g, Lus10000066.g, Lus10000077.g, Lus10000083.g, Lus10000100.g, Lus10000102.g, Lus10000108.g, Lus10000113.g, Lus10000114.g, Lus10000123.g, Lus10000147.g, Lus10000162.g, Lus10000163.g, Lus10000177.g, Lus10000182.g, Lus10000193.g, Lus10000196.g, Lus10000202.g, Lus10000204.g, Lus10000205.g, Lus10000210.g, Lus10000214.g,
Lus10000218.g, Lus10000224.g, Lus10000249.g, Lus10000262.g, Lus10000267.g, Lus10000269.g, Lus10000270.g, Lus10000271.g, Lus10000276.g, Lus10000278.g, Lus10000280.g, Lus10000284.g, Lus10000287.g, Lus10000292.g, Lus10000310.g, Lus10000318.g, Lus10000322.g, Lus10000332.g, Lus10000333.g, Lus10000338.g, Lus10000339.g, Lus10000341.g, Lus10000342.g, Lus10000347.g, Lus10000354.g,
Lus10000367.g, Lus10000374.g, Lus10000382.g, Lus10000384.g, Lus10000404.g, Lus10000411.g, Lus10000412.g, Lus10000416.g, Lus10000434.g, Lus10000435.g, Lus10000439.g, Lus10000442.g, Lus10000444.g, Lus10000449.g, Lus10000455.g, Lus10000456.g, Lus10000462.g, Lus10000468.g, Lus10000469.g, Lus10000470.g, Lus10000473.g, Lus10000486.g, Lus10000490.g, Lus10000491.g, Lus10000492.g,
Lus10000496.g, Lus10000499.g, Lus10000502.g, Lus10000504.g, Lus10000509.g, Lus10000514.g, Lus10000515.g, Lus10000519.g, Lus10000520.g, Lus10000523.g, Lus10000526.g, Lus10000528.g, Lus10000531.g, Lus10000533.g, Lus10000538.g, Lus10000540.g, Lus10000542.g, Lus10000549.g, Lus10000562.g, Lus10000563.g, Lus10000572.g, Lus10000573.g, Lus10000574.g, Lus10000578.g, Lus10000582.g,
Lus10000591.g, Lus10000605.g, Lus10000610.g, Lus10000620.g, Lus10000632.g, Lus10000633.g, Lus10000640.g, Lus10000643.g, Lus10000655.g, Lus10000656.g, Lus10000657.g, Lus10000659.g, Lus10000661.g, Lus10000663.g, Lus10000672.g, Lus10000673.g, Lus10000679.g, Lus10000684.g, Lus10000685.g, Lus10000687.g, Lus10000689.g, Lus10000690.g, Lus10000691.g, Lus10000692.g, Lus10000693.g,
Lus10000700.g, Lus10000701.g, Lus10000707.g, Lus10000713.g, Lus10000714.g, Lus10000716.g, Lus10000721.g, Lus10000725.g, Lus10000734.g, Lus10000735.g, Lus10000740.g, Lus10000748.g, Lus10000752.g, Lus10000753.g, Lus10000755.g, Lus10000759.g, Lus10000764.g, Lus10000765.g, Lus10000766.g, Lus10000767.g, Lus10000781.g, Lus10000783.g, Lus10000787.g, Lus10000789.g, Lus10000804.g,
Lus10000807.g, Lus10000809.g, Lus10000810.g, Lus10000811.g, Lus10000817.g, Lus10000828.g, Lus10000845.g, Lus10000853.g, Lus10000856.g, Lus10000858.g, Lus10000864.g, Lus10000877.g, Lus10000878.g, Lus10000881.g, Lus10000884.g, Lus10000885.g, Lus10000904.g, Lus10000905.g, Lus10000909.g, Lus10000910.g, Lus10000912.g, Lus10000921.g, Lus10000926.g, Lus10000932.g, Lus10000933.g,
Lus10000958.g, Lus10000962.g, Lus10000965.g, Lus10000966.g, Lus10000975.g, Lus10000981.g, Lus10000986.g, Lus10000990.g, Lus10000996.g, Lus10000999.g, Lus10001002.g, Lus10001022.g, Lus10001025.g, Lus10001047.g, Lus10001048.g, Lus10001050.g, Lus10001055.g, Lus10001057.g, Lus10001059.g, Lus10001060.g, Lus10001062.g, Lus10001066.g, Lus10001071.g, Lus10001076.g, Lus10001088.g,
Lus10001098.g, Lus10001108.g, Lus10001111.g, Lus10001114.g, Lus10001133.g, Lus10001135.g, Lus10001142.g, Lus10001143.g, Lus10001147.g, Lus10001149.g, Lus10001151.g, Lus10001159.g, Lus10001160.g, Lus10001172.g, Lus10001173.g, Lus10001177.g, Lus10001191.g, Lus10001192.g, Lus10001196.g, Lus10001216.g, Lus10001218.g, Lus10001236.g, Lus10001241.g, Lus10001248.g, Lus10001261.g,
Lus10001267.g, Lus10001269.g, Lus10001272.g, Lus10001283.g, Lus10001295.g, Lus10001309.g, Lus10001316.g, Lus10001320.g, Lus10001327.g, Lus10001331.g, Lus10001334.g, Lus10001343.g, Lus10001345.g, Lus10001354.g, Lus10001358.g, Lus10001367.g, Lus10001368.g, Lus10001370.g, Lus10001371.g, Lus10001377.g, Lus10001381.g, Lus10001386.g, Lus10001387.g, Lus10001390.g, Lus10001391.g,
Lus10001392.g, Lus10001393.g, Lus10001412.g, Lus10001413.g, Lus10001414.g, Lus10001420.g, Lus10001425.g, Lus10001428.g, Lus10001436.g, Lus10001437.g, Lus10001438.g, Lus10001444.g, Lus10001449.g, Lus10001453.g, Lus10001455.g, Lus10001463.g, Lus10001473.g, Lus10001474.g, Lus10001475.g, Lus10001478.g, Lus10001489.g, Lus10001492.g, Lus10001493.g, Lus10001502.g, Lus10001506.g,
Lus10001515.g, Lus10001516.g, Lus10001523.g, Lus10001527.g, Lus10001535.g, Lus10001547.g, Lus10001551.g, Lus10001562.g, Lus10001563.g, Lus10001566.g, Lus10001567.g, Lus10001569.g, Lus10001575.g, Lus10001576.g, Lus10001578.g, Lus10001580.g, Lus10001585.g, Lus10001595.g, Lus10001598.g, Lus10001603.g, Lus10001605.g, Lus10001613.g, Lus10001618.g, Lus10001619.g, Lus10001620.g,
Lus10001628.g, Lus10001632.g, Lus10001642.g, Lus10001648.g, Lus10001654.g, Lus10001656.g, Lus10001657.g, Lus10001660.g, Lus10001661.g, Lus10001665.g, Lus10001674.g, Lus10001678.g, Lus10001682.g, Lus10001695.g, Lus10001696.g, Lus10001697.g, Lus10001700.g, Lus10001701.g, Lus10001704.g, Lus10001709.g, Lus10001711.g, Lus10001718.g, Lus10001724.g, Lus10001728.g, Lus10001729.g,
Lus10001732.g, Lus10001733.g, Lus10001734.g, Lus10001737.g, Lus10001743.g, Lus10001745.g, Lus10001747.g, Lus10001750.g, Lus10001751.g, Lus10001753.g, Lus10001754.g, Lus10001755.g, Lus10001756.g, Lus10001757.g, Lus10001761.g, Lus10001762.g, Lus10001763.g, Lus10001780.g, Lus10001781.g, Lus10001786.g, Lus10001787.g, Lus10001789.g, Lus10001791.g, Lus10001800.g, Lus10001804.g,
Lus10001807.g, Lus10001809.g, Lus10001817.g, Lus10001818.g, Lus10001820.g, Lus10001822.g, Lus10001832.g, Lus10001835.g, Lus10001841.g, Lus10001843.g, Lus10001844.g, Lus10001854.g, Lus10001860.g, Lus10001864.g, Lus10001873.g, Lus10001874.g, Lus10001877.g, Lus10001881.g, Lus10001887.g, Lus10001893.g, Lus10001894.g, Lus10001896.g, Lus10001902.g, Lus10001907.g, Lus10001909.g,
Lus10001917.g, Lus10001927.g, Lus10001932.g, Lus10001935.g, Lus10001936.g, Lus10001938.g, Lus10001939.g, Lus10001940.g, Lus10001941.g, Lus10001942.g, Lus10001947.g, Lus10001948.g, Lus10001957.g, Lus10001967.g, Lus10001971.g, Lus10001977.g, Lus10001978.g, Lus10001979.g, Lus10001982.g, Lus10001988.g, Lus10001993.g, Lus10001994.g, Lus10002000.g, Lus10002002.g, Lus10002004.g,
Lus10002011.g, Lus10002015.g, Lus10002032.g, Lus10002033.g, Lus10002037.g, Lus10002044.g, Lus10002045.g, Lus10002046.g, Lus10002056.g, Lus10002069.g, Lus10002072.g, Lus10002076.g, Lus10002080.g, Lus10002087.g, Lus10002088.g, Lus10002095.g, Lus10002097.g, Lus10002103.g, Lus10002106.g, Lus10002107.g, Lus10002110.g, Lus10002113.g, Lus10002116.g, Lus10002128.g, Lus10002129.g,
Lus10002134.g, Lus10002139.g, Lus10002141.g, Lus10002142.g, Lus10002148.g, Lus10002149.g, Lus10002151.g, Lus10002154.g, Lus10002155.g, Lus10002165.g, Lus10002168.g, Lus10002170.g, Lus10002183.g, Lus10002193.g, Lus10002202.g, Lus10002203.g, Lus10002205.g, Lus10002207.g, Lus10002215.g, Lus10002222.g, Lus10002225.g, Lus10002226.g, Lus10002230.g, Lus10002234.g, Lus10002237.g,
Lus10002256.g, Lus10002263.g, Lus10002265.g, Lus10002272.g, Lus10002274.g, Lus10002287.g, Lus10002291.g, Lus10002295.g, Lus10002302.g, Lus10002305.g, Lus10002314.g, Lus10002324.g, Lus10002325.g, Lus10002328.g, Lus10002334.g, Lus10002343.g, Lus10002349.g, Lus10002353.g, Lus10002368.g, Lus10002376.g, Lus10002379.g, Lus10002382.g, Lus10002385.g, Lus10002390.g, Lus10002394.g,
Lus10002395.g, Lus10002398.g, Lus10002403.g, Lus10002405.g, Lus10002407.g, Lus10002412.g, Lus10002414.g, Lus10002416.g, Lus10002417.g, Lus10002424.g, Lus10002428.g, Lus10002431.g, Lus10002438.g, Lus10002442.g, Lus10002446.g, Lus10002448.g, Lus10002450.g, Lus10002455.g, Lus10002456.g, Lus10002461.g, Lus10002466.g, Lus10002468.g, Lus10002474.g, Lus10002475.g, Lus10002481.g,
Lus10002482.g, Lus10002484.g, Lus10002491.g, Lus10002493.g, Lus10002498.g, Lus10002499.g, Lus10002501.g, Lus10002509.g, Lus10002510.g, Lus10002513.g, Lus10002514.g, Lus10002515.g, Lus10002522.g, Lus10002525.g, Lus10002529.g, Lus10002533.g, Lus10002534.g, Lus10002544.g, Lus10002549.g, Lus10002560.g, Lus10002573.g, Lus10002575.g, Lus10002577.g, Lus10002580.g, Lus10002581.g,
Lus10002587.g, Lus10002599.g, Lus10002605.g, Lus10002607.g, Lus10002614.g, Lus10002622.g, Lus10002624.g, Lus10002633.g, Lus10002644.g, Lus10002648.g, Lus10002653.g, Lus10002654.g, Lus10002655.g, Lus10002657.g, Lus10002661.g, Lus10002665.g, Lus10002670.g, Lus10002678.g, Lus10002687.g, Lus10002690.g, Lus10002694.g, Lus10002697.g, Lus10002703.g, Lus10002705.g, Lus10002708.g,
Lus10002711.g, Lus10002713.g, Lus10002715.g, Lus10002719.g, Lus10002720.g, Lus10002729.g, Lus10002739.g, Lus10002761.g, Lus10002763.g, Lus10002769.g, Lus10002773.g, Lus10002778.g, Lus10002787.g, Lus10002794.g, Lus10002801.g, Lus10002821.g, Lus10002839.g, Lus10002843.g, Lus10002849.g, Lus10002851.g, Lus10002862.g, Lus10002875.g, Lus10002876.g, Lus10002877.g, Lus10002878.g,
Lus10002882.g, Lus10002888.g, Lus10002895.g, Lus10002903.g, Lus10002912.g, Lus10002919.g, Lus10002932.g, Lus10002934.g, Lus10002935.g, Lus10002938.g, Lus10002946.g, Lus10002947.g, Lus10002950.g, Lus10002960.g, Lus10002961.g, Lus10002962.g, Lus10002968.g, Lus10002970.g, Lus10002989.g, Lus10002990.g, Lus10002991.g, Lus10003005.g, Lus10003006.g, Lus10003007.g, Lus10003025.g,
Lus10003028.g, Lus10003037.g, Lus10003039.g, Lus10003040.g, Lus10003044.g, Lus10003061.g, Lus10003078.g, Lus10003085.g, Lus10003088.g, Lus10003089.g, Lus10003092.g, Lus10003098.g, Lus10003100.g, Lus10003106.g, Lus10003107.g, Lus10003108.g, Lus10003109.g, Lus10003113.g, Lus10003117.g, Lus10003118.g, Lus10003126.g, Lus10003135.g, Lus10003136.g, Lus10003140.g, Lus10003141.g,
Lus10003144.g, Lus10003146.g, Lus10003162.g, Lus10003173.g, Lus10003177.g, Lus10003178.g, Lus10003182.g, Lus10003184.g, Lus10003190.g, Lus10003196.g, Lus10003204.g, Lus10003208.g, Lus10003213.g, Lus10003214.g, Lus10003215.g, Lus10003229.g, Lus10003236.g, Lus10003238.g, Lus10003239.g, Lus10003240.g, Lus10003241.g, Lus10003253.g, Lus10003254.g, Lus10003256.g, Lus10003258.g,
Lus10003259.g, Lus10003280.g, Lus10003284.g, Lus10003286.g, Lus10003292.g, Lus10003293.g, Lus10003298.g, Lus10003299.g, Lus10003300.g, Lus10003304.g, Lus10003308.g, Lus10003313.g, Lus10003316.g, Lus10003320.g, Lus10003321.g, Lus10003326.g, Lus10003332.g, Lus10003334.g, Lus10003335.g, Lus10003336.g, Lus10003342.g, Lus10003343.g, Lus10003354.g, Lus10003361.g, Lus10003366.g,
Lus10003367.g, Lus10003368.g, Lus10003371.g, Lus10003373.g, Lus10003383.g, Lus10003395.g, Lus10003399.g, Lus10003405.g, Lus10003406.g, Lus10003410.g, Lus10003417.g, Lus10003419.g, Lus10003430.g, Lus10003431.g, Lus10003435.g, Lus10003454.g, Lus10003463.g, Lus10003465.g, Lus10003466.g, Lus10003482.g, Lus10003490.g, Lus10003496.g, Lus10003499.g, Lus10003502.g, Lus10003504.g,
Lus10003505.g, Lus10003510.g, Lus10003511.g, Lus10003515.g, Lus10003524.g, Lus10003525.g, Lus10003528.g, Lus10003529.g, Lus10003531.g, Lus10003533.g, Lus10003535.g, Lus10003536.g, Lus10003539.g, Lus10003541.g, Lus10003555.g, Lus10003557.g, Lus10003558.g, Lus10003575.g, Lus10003589.g, Lus10003593.g, Lus10003598.g, Lus10003599.g, Lus10003604.g, Lus10003606.g, Lus10003609.g,
Lus10003613.g, Lus10003615.g, Lus10003622.g, Lus10003623.g, Lus10003624.g, Lus10003632.g, Lus10003635.g, Lus10003636.g, Lus10003638.g, Lus10003640.g, Lus10003655.g, Lus10003658.g, Lus10003660.g, Lus10003661.g, Lus10003665.g, Lus10003666.g, Lus10003667.g, Lus10003680.g, Lus10003699.g, Lus10003700.g, Lus10003702.g, Lus10003705.g, Lus10003712.g, Lus10003715.g, Lus10003725.g,
Lus10003738.g, Lus10003741.g, Lus10003753.g, Lus10003761.g, Lus10003762.g, Lus10003766.g, Lus10003769.g, Lus10003773.g, Lus10003779.g, Lus10003780.g, Lus10003788.g, Lus10003789.g, Lus10003800.g, Lus10003806.g, Lus10003807.g, Lus10003808.g, Lus10003817.g, Lus10003818.g, Lus10003819.g, Lus10003821.g, Lus10003824.g, Lus10003827.g, Lus10003829.g, Lus10003833.g, Lus10003836.g,
Lus10003843.g, Lus10003845.g, Lus10003848.g, Lus10003852.g, Lus10003853.g, Lus10003860.g, Lus10003861.g, Lus10003866.g, Lus10003867.g, Lus10003870.g, Lus10003873.g, Lus10003874.g, Lus10003887.g, Lus10003894.g, Lus10003901.g, Lus10003904.g, Lus10003907.g, Lus10003914.g, Lus10003924.g, Lus10003935.g, Lus10003942.g, Lus10003949.g, Lus10003954.g, Lus10003955.g, Lus10003956.g,
Lus10003958.g, Lus10003967.g, Lus10003972.g, Lus10003974.g, Lus10003978.g, Lus10003983.g, Lus10003989.g, Lus10003990.g, Lus10003993.g, Lus10003998.g, Lus10003999.g, Lus10004000.g, Lus10004001.g, Lus10004005.g, Lus10004007.g, Lus10004008.g, Lus10004009.g, Lus10004021.g, Lus10004040.g, Lus10004043.g, Lus10004044.g, Lus10004046.g, Lus10004053.g, Lus10004055.g, Lus10004056.g,
Lus10004065.g, Lus10004066.g, Lus10004083.g, Lus10004086.g, Lus10004089.g, Lus10004100.g, Lus10004102.g, Lus10004106.g, Lus10004108.g, Lus10004125.g, Lus10004128.g, Lus10004144.g, Lus10004156.g, Lus10004158.g, Lus10004163.g, Lus10004165.g, Lus10004170.g, Lus10004174.g, Lus10004179.g, Lus10004190.g, Lus10004191.g, Lus10004202.g, Lus10004203.g, Lus10004204.g, Lus10004211.g,
Lus10004212.g, Lus10004213.g, Lus10004218.g, Lus10004219.g, Lus10004220.g, Lus10004221.g, Lus10004226.g, Lus10004228.g, Lus10004233.g, Lus10004234.g, Lus10004240.g, Lus10004246.g, Lus10004247.g, Lus10004248.g, Lus10004250.g, Lus10004253.g, Lus10004257.g, Lus10004258.g, Lus10004259.g, Lus10004260.g, Lus10004266.g, Lus10004272.g, Lus10004275.g, Lus10004276.g, Lus10004285.g,
Lus10004291.g, Lus10004292.g, Lus10004293.g, Lus10004295.g, Lus10004312.g, Lus10004325.g, Lus10004326.g, Lus10004328.g, Lus10004331.g, Lus10004334.g, Lus10004335.g, Lus10004339.g, Lus10004342.g, Lus10004347.g, Lus10004348.g, Lus10004353.g, Lus10004357.g, Lus10004358.g, Lus10004370.g, Lus10004374.g, Lus10004376.g, Lus10004377.g, Lus10004378.g, Lus10004383.g, Lus10004384.g,
Lus10004387.g, Lus10004393.g, Lus10004403.g, Lus10004411.g, Lus10004413.g, Lus10004418.g, Lus10004420.g, Lus10004421.g, Lus10004435.g, Lus10004442.g, Lus10004445.g, Lus10004452.g, Lus10004453.g, Lus10004461.g, Lus10004463.g, Lus10004472.g, Lus10004480.g, Lus10004482.g, Lus10004487.g, Lus10004488.g, Lus10004509.g, Lus10004518.g, Lus10004521.g, Lus10004525.g, Lus10004528.g,
Lus10004538.g, Lus10004541.g, Lus10004543.g, Lus10004546.g, Lus10004547.g, Lus10004550.g, Lus10004564.g, Lus10004571.g, Lus10004585.g, Lus10004593.g, Lus10004597.g, Lus10004599.g, Lus10004603.g, Lus10004607.g, Lus10004614.g, Lus10004620.g, Lus10004633.g, Lus10004638.g, Lus10004639.g, Lus10004645.g, Lus10004652.g, Lus10004657.g, Lus10004675.g, Lus10004685.g, Lus10004689.g,
Lus10004690.g, Lus10004699.g, Lus10004716.g, Lus10004722.g, Lus10004728.g, Lus10004731.g, Lus10004732.g, Lus10004734.g, Lus10004738.g, Lus10004740.g, Lus10004745.g, Lus10004755.g, Lus10004756.g, Lus10004758.g, Lus10004766.g, Lus10004771.g, Lus10004772.g, Lus10004774.g, Lus10004779.g, Lus10004793.g, Lus10004794.g, Lus10004801.g, Lus10004804.g, Lus10004806.g, Lus10004809.g,
Lus10004823.g, Lus10004831.g, Lus10004832.g, Lus10004835.g, Lus10004842.g, Lus10004847.g, Lus10004851.g, Lus10004865.g, Lus10004876.g, Lus10004901.g, Lus10004914.g, Lus10004915.g, Lus10004927.g, Lus10004930.g, Lus10004940.g, Lus10004948.g, Lus10004954.g, Lus10004962.g, Lus10004964.g, Lus10004969.g, Lus10004981.g, Lus10004989.g, Lus10004990.g, Lus10004994.g, Lus10005005.g,
Lus10005006.g, Lus10005007.g, Lus10005008.g, Lus10005012.g, Lus10005013.g, Lus10005014.g, Lus10005019.g, Lus10005021.g, Lus10005022.g, Lus10005023.g, Lus10005035.g, Lus10005036.g, Lus10005037.g, Lus10005038.g, Lus10005039.g, Lus10005047.g, Lus10005060.g, Lus10005061.g, Lus10005064.g, Lus10005067.g, Lus10005078.g, Lus10005079.g, Lus10005081.g, Lus10005083.g, Lus10005086.g,
Lus10005087.g, Lus10005089.g, Lus10005090.g, Lus10005094.g, Lus10005101.g, Lus10005103.g, Lus10005108.g, Lus10005111.g, Lus10005120.g, Lus10005129.g, Lus10005133.g, Lus10005134.g, Lus10005135.g, Lus10005138.g, Lus10005142.g, Lus10005149.g, Lus10005151.g, Lus10005159.g, Lus10005161.g, Lus10005162.g, Lus10005170.g, Lus10005180.g, Lus10005184.g, Lus10005186.g, Lus10005198.g,
Lus10005200.g, Lus10005208.g, Lus10005213.g, Lus10005215.g, Lus10005216.g, Lus10005220.g, Lus10005222.g, Lus10005224.g, Lus10005225.g, Lus10005228.g, Lus10005235.g, Lus10005242.g, Lus10005243.g, Lus10005244.g, Lus10005245.g, Lus10005246.g, Lus10005248.g, Lus10005249.g, Lus10005250.g, Lus10005254.g, Lus10005258.g, Lus10005259.g, Lus10005264.g, Lus10005268.g, Lus10005269.g,
Lus10005273.g, Lus10005274.g, Lus10005275.g, Lus10005282.g, Lus10005283.g, Lus10005289.g, Lus10005298.g, Lus10005302.g, Lus10005304.g, Lus10005315.g, Lus10005318.g, Lus10005319.g, Lus10005322.g, Lus10005330.g, Lus10005336.g, Lus10005341.g, Lus10005342.g, Lus10005344.g, Lus10005345.g, Lus10005350.g, Lus10005356.g, Lus10005362.g, Lus10005364.g, Lus10005369.g, Lus10005371.g,
Lus10005373.g, Lus10005376.g, Lus10005379.g, Lus10005382.g, Lus10005383.g, Lus10005384.g, Lus10005389.g, Lus10005390.g, Lus10005395.g, Lus10005397.g, Lus10005399.g, Lus10005401.g, Lus10005403.g, Lus10005405.g, Lus10005423.g, Lus10005424.g, Lus10005430.g, Lus10005432.g, Lus10005433.g, Lus10005436.g, Lus10005442.g, Lus10005447.g, Lus10005449.g, Lus10005462.g, Lus10005485.g,
Lus10005487.g, Lus10005488.g, Lus10005494.g, Lus10005497.g, Lus10005498.g, Lus10005501.g, Lus10005504.g, Lus10005505.g, Lus10005506.g, Lus10005518.g, Lus10005521.g, Lus10005525.g, Lus10005532.g, Lus10005534.g, Lus10005536.g, Lus10005539.g, Lus10005540.g, Lus10005553.g, Lus10005559.g, Lus10005562.g, Lus10005566.g, Lus10005568.g, Lus10005572.g, Lus10005574.g, Lus10005581.g,
Lus10005582.g, Lus10005584.g, Lus10005586.g, Lus10005591.g, Lus10005593.g, Lus10005595.g, Lus10005605.g, Lus10005608.g, Lus10005612.g, Lus10005623.g, Lus10005624.g, Lus10005628.g, Lus10005631.g, Lus10005640.g, Lus10005644.g, Lus10005648.g, Lus10005649.g, Lus10005657.g, Lus10005658.g, Lus10005664.g, Lus10005665.g, Lus10005683.g, Lus10005689.g, Lus10005691.g, Lus10005704.g,
Lus10005705.g, Lus10005708.g, Lus10005710.g, Lus10005715.g, Lus10005718.g, Lus10005733.g, Lus10005736.g, Lus10005747.g, Lus10005755.g, Lus10005760.g, Lus10005770.g, Lus10005772.g, Lus10005773.g, Lus10005783.g, Lus10005784.g, Lus10005790.g, Lus10005806.g, Lus10005808.g, Lus10005820.g, Lus10005823.g, Lus10005824.g, Lus10005831.g, Lus10005832.g, Lus10005834.g, Lus10005836.g,
Lus10005839.g, Lus10005853.g, Lus10005880.g, Lus10005884.g, Lus10005895.g, Lus10005915.g, Lus10005917.g, Lus10005918.g, Lus10005919.g, Lus10005920.g, Lus10005921.g, Lus10005923.g, Lus10005924.g, Lus10005926.g, Lus10005928.g, Lus10005930.g, Lus10005933.g, Lus10005945.g, Lus10005946.g, Lus10005949.g, Lus10005950.g, Lus10005956.g, Lus10005970.g, Lus10005980.g, Lus10005982.g,
Lus10005990.g, Lus10005992.g, Lus10005996.g, Lus10005998.g, Lus10006000.g, Lus10006004.g, Lus10006005.g, Lus10006018.g, Lus10006021.g, Lus10006024.g, Lus10006029.g, Lus10006033.g, Lus10006035.g, Lus10006042.g, Lus10006045.g, Lus10006048.g, Lus10006050.g, Lus10006061.g, Lus10006065.g, Lus10006068.g, Lus10006070.g, Lus10006071.g, Lus10006072.g, Lus10006074.g, Lus10006078.g,
Lus10006086.g, Lus10006087.g, Lus10006088.g, Lus10006089.g, Lus10006090.g, Lus10006092.g, Lus10006100.g, Lus10006101.g, Lus10006102.g, Lus10006107.g, Lus10006108.g, Lus10006110.g, Lus10006113.g, Lus10006124.g, Lus10006130.g, Lus10006133.g, Lus10006134.g, Lus10006135.g, Lus10006150.g, Lus10006153.g, Lus10006159.g, Lus10006160.g, Lus10006161.g, Lus10006171.g, Lus10006179.g,
Lus10006180.g, Lus10006190.g, Lus10006194.g, Lus10006198.g, Lus10006204.g, Lus10006205.g, Lus10006209.g, Lus10006215.g, Lus10006219.g, Lus10006221.g, Lus10006224.g, Lus10006225.g, Lus10006226.g, Lus10006229.g, Lus10006231.g, Lus10006234.g, Lus10006237.g, Lus10006238.g, Lus10006247.g, Lus10006253.g, Lus10006258.g, Lus10006267.g, Lus10006269.g, Lus10006270.g, Lus10006278.g,
Lus10006279.g, Lus10006281.g, Lus10006291.g, Lus10006296.g, Lus10006297.g, Lus10006302.g, Lus10006309.g, Lus10006318.g, Lus10006332.g, Lus10006334.g, Lus10006336.g, Lus10006337.g, Lus10006343.g, Lus10006347.g, Lus10006348.g, Lus10006350.g, Lus10006361.g, Lus10006375.g, Lus10006382.g, Lus10006383.g, Lus10006386.g, Lus10006390.g, Lus10006391.g, Lus10006398.g, Lus10006400.g,
Lus10006407.g, Lus10006408.g, Lus10006417.g, Lus10006423.g, Lus10006436.g, Lus10006443.g, Lus10006447.g, Lus10006454.g, Lus10006456.g, Lus10006458.g, Lus10006461.g, Lus10006468.g, Lus10006469.g, Lus10006473.g, Lus10006475.g, Lus10006478.g, Lus10006479.g, Lus10006482.g, Lus10006483.g, Lus10006484.g, Lus10006485.g, Lus10006488.g, Lus10006495.g, Lus10006499.g, Lus10006504.g,
Lus10006510.g, Lus10006512.g, Lus10006514.g, Lus10006521.g, Lus10006523.g, Lus10006525.g, Lus10006531.g, Lus10006541.g, Lus10006551.g, Lus10006557.g, Lus10006558.g, Lus10006560.g, Lus10006562.g, Lus10006567.g, Lus10006577.g, Lus10006582.g, Lus10006585.g, Lus10006587.g, Lus10006597.g, Lus10006598.g, Lus10006603.g, Lus10006604.g, Lus10006613.g, Lus10006614.g, Lus10006616.g,
Lus10006618.g, Lus10006623.g, Lus10006624.g, Lus10006628.g, Lus10006630.g, Lus10006632.g, Lus10006643.g, Lus10006645.g, Lus10006646.g, Lus10006647.g, Lus10006650.g, Lus10006652.g, Lus10006655.g, Lus10006660.g, Lus10006662.g, Lus10006669.g, Lus10006672.g, Lus10006677.g, Lus10006679.g, Lus10006684.g, Lus10006685.g, Lus10006688.g, Lus10006692.g, Lus10006710.g, Lus10006713.g,
Lus10006716.g, Lus10006717.g, Lus10006719.g, Lus10006722.g, Lus10006728.g, Lus10006737.g, Lus10006738.g, Lus10006740.g, Lus10006744.g, Lus10006747.g, Lus10006749.g, Lus10006751.g, Lus10006757.g, Lus10006759.g, Lus10006763.g, Lus10006766.g, Lus10006768.g, Lus10006770.g, Lus10006775.g, Lus10006776.g, Lus10006780.g, Lus10006782.g, Lus10006783.g, Lus10006791.g, Lus10006797.g,
Lus10006810.g, Lus10006817.g, Lus10006818.g, Lus10006832.g, Lus10006834.g, Lus10006841.g, Lus10006842.g, Lus10006843.g, Lus10006844.g, Lus10006847.g, Lus10006848.g, Lus10006852.g, Lus10006874.g, Lus10006879.g, Lus10006885.g, Lus10006888.g, Lus10006896.g, Lus10006904.g, Lus10006908.g, Lus10006911.g, Lus10006932.g, Lus10006934.g, Lus10006941.g, Lus10006943.g, Lus10006949.g,
Lus10006958.g, Lus10006960.g, Lus10006967.g, Lus10006968.g, Lus10006971.g, Lus10006972.g, Lus10006977.g, Lus10006978.g, Lus10006982.g, Lus10006990.g, Lus10006991.g, Lus10006995.g, Lus10006997.g, Lus10007000.g, Lus10007002.g, Lus10007005.g, Lus10007013.g, Lus10007016.g, Lus10007022.g, Lus10007032.g, Lus10007036.g, Lus10007038.g, Lus10007056.g, Lus10007064.g, Lus10007065.g,
Lus10007067.g, Lus10007068.g, Lus10007069.g, Lus10007082.g, Lus10007087.g, Lus10007088.g, Lus10007092.g, Lus10007096.g, Lus10007100.g, Lus10007105.g, Lus10007114.g, Lus10007116.g, Lus10007118.g, Lus10007130.g, Lus10007144.g, Lus10007147.g, Lus10007152.g, Lus10007156.g, Lus10007168.g, Lus10007172.g, Lus10007177.g, Lus10007180.g, Lus10007188.g, Lus10007189.g, Lus10007198.g,
Lus10007206.g, Lus10007214.g, Lus10007216.g, Lus10007217.g, Lus10007222.g, Lus10007223.g, Lus10007226.g, Lus10007228.g, Lus10007233.g, Lus10007238.g, Lus10007239.g, Lus10007248.g, Lus10007249.g, Lus10007264.g, Lus10007267.g, Lus10007270.g, Lus10007271.g, Lus10007272.g, Lus10007273.g, Lus10007277.g, Lus10007282.g, Lus10007285.g, Lus10007289.g, Lus10007291.g, Lus10007301.g,
Lus10007305.g, Lus10007307.g, Lus10007311.g, Lus10007312.g, Lus10007315.g, Lus10007317.g, Lus10007319.g, Lus10007321.g, Lus10007327.g, Lus10007329.g, Lus10007330.g, Lus10007331.g, Lus10007333.g, Lus10007335.g, Lus10007338.g, Lus10007342.g, Lus10007344.g, Lus10007356.g, Lus10007357.g, Lus10007358.g, Lus10007359.g, Lus10007369.g, Lus10007370.g, Lus10007377.g, Lus10007380.g,
Lus10007381.g, Lus10007385.g, Lus10007389.g, Lus10007391.g, Lus10007393.g, Lus10007394.g, Lus10007401.g, Lus10007409.g, Lus10007411.g, Lus10007422.g, Lus10007426.g, Lus10007430.g, Lus10007431.g, Lus10007434.g, Lus10007437.g, Lus10007447.g, Lus10007448.g, Lus10007456.g, Lus10007459.g, Lus10007461.g, Lus10007462.g, Lus10007463.g, Lus10007466.g, Lus10007475.g, Lus10007476.g,
Lus10007478.g, Lus10007491.g, Lus10007497.g, Lus10007498.g, Lus10007499.g, Lus10007500.g, Lus10007502.g, Lus10007504.g, Lus10007505.g, Lus10007512.g, Lus10007513.g, Lus10007514.g, Lus10007516.g, Lus10007520.g, Lus10007523.g, Lus10007533.g, Lus10007535.g, Lus10007545.g, Lus10007560.g, Lus10007567.g, Lus10007571.g, Lus10007577.g, Lus10007596.g, Lus10007602.g, Lus10007613.g,
Lus10007614.g, Lus10007615.g, Lus10007617.g, Lus10007619.g, Lus10007623.g, Lus10007628.g, Lus10007629.g, Lus10007630.g, Lus10007631.g, Lus10007632.g, Lus10007634.g, Lus10007643.g, Lus10007647.g, Lus10007653.g, Lus10007654.g, Lus10007660.g, Lus10007665.g, Lus10007668.g, Lus10007669.g, Lus10007671.g, Lus10007678.g, Lus10007679.g, Lus10007687.g, Lus10007689.g, Lus10007692.g,
Lus10007700.g, Lus10007709.g, Lus10007715.g, Lus10007724.g, Lus10007726.g, Lus10007734.g, Lus10007738.g, Lus10007741.g, Lus10007743.g, Lus10007744.g, Lus10007745.g, Lus10007752.g, Lus10007753.g, Lus10007757.g, Lus10007758.g, Lus10007760.g, Lus10007781.g, Lus10007783.g, Lus10007788.g, Lus10007794.g, Lus10007799.g, Lus10007815.g, Lus10007816.g, Lus10007819.g, Lus10007822.g,
Lus10007845.g, Lus10007846.g, Lus10007849.g, Lus10007865.g, Lus10007877.g, Lus10007878.g, Lus10007889.g, Lus10007890.g, Lus10007893.g, Lus10007898.g, Lus10007899.g, Lus10007900.g, Lus10007901.g, Lus10007902.g, Lus10007907.g, Lus10007911.g, Lus10007913.g, Lus10007917.g, Lus10007920.g, Lus10007921.g, Lus10007924.g, Lus10007925.g, Lus10007934.g, Lus10007935.g, Lus10007936.g,
Lus10007938.g, Lus10007939.g, Lus10007947.g, Lus10007951.g, Lus10007952.g, Lus10007954.g, Lus10007961.g, Lus10007964.g, Lus10007971.g, Lus10007972.g, Lus10007976.g, Lus10007979.g, Lus10007983.g, Lus10007984.g, Lus10007985.g, Lus10007999.g, Lus10008000.g, Lus10008002.g, Lus10008010.g, Lus10008012.g, Lus10008015.g, Lus10008016.g, Lus10008018.g, Lus10008019.g, Lus10008020.g,
Lus10008037.g, Lus10008039.g, Lus10008040.g, Lus10008043.g, Lus10008045.g, Lus10008046.g, Lus10008048.g, Lus10008050.g, Lus10008056.g, Lus10008057.g, Lus10008059.g, Lus10008061.g, Lus10008063.g, Lus10008066.g, Lus10008068.g, Lus10008074.g, Lus10008083.g, Lus10008084.g, Lus10008097.g, Lus10008098.g, Lus10008101.g, Lus10008117.g, Lus10008119.g, Lus10008123.g, Lus10008124.g,
Lus10008126.g, Lus10008130.g, Lus10008134.g, Lus10008137.g, Lus10008141.g, Lus10008157.g, Lus10008158.g, Lus10008160.g, Lus10008162.g, Lus10008166.g, Lus10008167.g, Lus10008176.g, Lus10008178.g, Lus10008179.g, Lus10008182.g, Lus10008188.g, Lus10008190.g, Lus10008211.g, Lus10008214.g, Lus10008215.g, Lus10008218.g, Lus10008219.g, Lus10008223.g, Lus10008225.g, Lus10008226.g,
Lus10008235.g, Lus10008236.g, Lus10008237.g, Lus10008245.g, Lus10008246.g, Lus10008257.g, Lus10008258.g, Lus10008264.g, Lus10008267.g, Lus10008268.g, Lus10008284.g, Lus10008285.g, Lus10008286.g, Lus10008288.g, Lus10008293.g, Lus10008294.g, Lus10008295.g, Lus10008301.g, Lus10008302.g, Lus10008310.g, Lus10008313.g, Lus10008325.g, Lus10008328.g, Lus10008333.g, Lus10008337.g,
Lus10008344.g, Lus10008345.g, Lus10008348.g, Lus10008350.g, Lus10008352.g, Lus10008353.g, Lus10008354.g, Lus10008357.g, Lus10008365.g, Lus10008367.g, Lus10008372.g, Lus10008380.g, Lus10008390.g, Lus10008396.g, Lus10008402.g, Lus10008405.g, Lus10008412.g, Lus10008419.g, Lus10008420.g, Lus10008423.g, Lus10008435.g, Lus10008438.g, Lus10008445.g, Lus10008446.g, Lus10008457.g,
Lus10008459.g, Lus10008460.g, Lus10008476.g, Lus10008486.g, Lus10008489.g, Lus10008504.g, Lus10008505.g, Lus10008512.g, Lus10008513.g, Lus10008515.g, Lus10008529.g, Lus10008531.g, Lus10008533.g, Lus10008541.g, Lus10008546.g, Lus10008552.g, Lus10008553.g, Lus10008556.g, Lus10008557.g, Lus10008568.g, Lus10008575.g, Lus10008585.g, Lus10008587.g, Lus10008590.g, Lus10008591.g,
Lus10008595.g, Lus10008598.g, Lus10008600.g, Lus10008605.g, Lus10008615.g, Lus10008616.g, Lus10008617.g, Lus10008623.g, Lus10008624.g, Lus10008626.g, Lus10008627.g, Lus10008628.g, Lus10008629.g, Lus10008630.g, Lus10008631.g, Lus10008635.g, Lus10008636.g, Lus10008642.g, Lus10008643.g, Lus10008647.g, Lus10008649.g, Lus10008651.g, Lus10008654.g, Lus10008661.g, Lus10008662.g,
Lus10008677.g, Lus10008681.g, Lus10008693.g, Lus10008694.g, Lus10008696.g, Lus10008697.g, Lus10008699.g, Lus10008702.g, Lus10008703.g, Lus10008705.g, Lus10008706.g, Lus10008708.g, Lus10008710.g, Lus10008723.g, Lus10008724.g, Lus10008728.g, Lus10008729.g, Lus10008731.g, Lus10008739.g, Lus10008743.g, Lus10008750.g, Lus10008759.g, Lus10008767.g, Lus10008768.g, Lus10008771.g,
Lus10008776.g, Lus10008780.g, Lus10008782.g, Lus10008785.g, Lus10008787.g, Lus10008788.g, Lus10008790.g, Lus10008791.g, Lus10008795.g, Lus10008796.g, Lus10008805.g, Lus10008808.g, Lus10008810.g, Lus10008813.g, Lus10008814.g, Lus10008823.g, Lus10008827.g, Lus10008828.g, Lus10008833.g, Lus10008837.g, Lus10008838.g, Lus10008839.g, Lus10008842.g, Lus10008845.g, Lus10008846.g,
Lus10008847.g, Lus10008848.g, Lus10008851.g, Lus10008852.g, Lus10008863.g, Lus10008867.g, Lus10008874.g, Lus10008875.g, Lus10008884.g, Lus10008886.g, Lus10008895.g, Lus10008902.g, Lus10008906.g, Lus10008909.g, Lus10008913.g, Lus10008915.g, Lus10008922.g, Lus10008925.g, Lus10008936.g, Lus10008939.g, Lus10008940.g, Lus10008943.g, Lus10008944.g, Lus10008947.g, Lus10008949.g,
Lus10008952.g, Lus10008954.g, Lus10008959.g, Lus10008964.g, Lus10008965.g, Lus10008974.g, Lus10008980.g, Lus10008989.g, Lus10009011.g, Lus10009020.g, Lus10009032.g, Lus10009038.g, Lus10009041.g, Lus10009060.g, Lus10009068.g, Lus10009080.g, Lus10009083.g, Lus10009096.g, Lus10009099.g, Lus10009103.g, Lus10009121.g, Lus10009122.g, Lus10009127.g, Lus10009129.g, Lus10009130.g,
Lus10009134.g, Lus10009140.g, Lus10009142.g, Lus10009148.g, Lus10009149.g, Lus10009158.g, Lus10009160.g, Lus10009161.g, Lus10009165.g, Lus10009168.g, Lus10009169.g, Lus10009180.g, Lus10009184.g, Lus10009198.g, Lus10009203.g, Lus10009206.g, Lus10009207.g, Lus10009210.g, Lus10009213.g, Lus10009218.g, Lus10009227.g, Lus10009254.g, Lus10009255.g, Lus10009263.g, Lus10009267.g

Regulon: Lus10023543.g targets
